Organism: Bifidobacterium moraviense. Proteins placed by automatic annotation (unreviewed entries).

Sub-pathway: D-xylulose 5-phosphate from L-arabinose (bacterial route)
Step 1 of 3: L-arabinose isomerase (EC 5.3.1.4). Genes: araA (G1C96_1046, A0A7Y0F3Q7)
  beta-L-arabinopyranose = L-ribulose [RHEA:14821]

Pathway: L-arabinose degradation via L-ribulose (carbohydrate degradation) in Bifidobacterium moraviense.
